Methionine Metabolism in Flavobacterium degerlachei DSM 15718
Subsystem of EMBL GEMs Flavobacterium degerlachei DSM 15718, a genome-scale metabolic model of Flavobacterium degerlachei DSM 15718. It holds 19 reactions and 12 genes.
The model file names no subsystems; reactions are grouped by the subsystem or pathway that their identifiers have in BiGG, VMH, KEGG or MetaCyc, so a group may be only a fragment of its pathway.

- Acetyl-CoA + L-Homoserine <-> CoA + O Acetyl L homoserine in the cytosol. Homoserine O trans acetylase (EC 2.3.1.31), encoded by WP_091430001.1.
- Hydrogen sulfide + O Acetyl L homoserine -> Acetate + H+ + L-Homocysteine in the cytosol. O acetylhomoserine  thiol  lyase (EC 2.5.1.49), encoded by WP_091428997.1 or WP_091430001.1.
- S-Adenosyl-L-homocysteine + H2O <-> Adenosine + L-Homocysteine in the cytosol. Adenosylhomocysteinase (EC 3.3.1.1), encoded by WP_091435046.1.
- L-Homocysteine + L-Serine -> L-Cystathionine + H2O in the cytosol. Cystathionine beta synthase (EC 4.2.1.22), encoded by WP_091429205.1 or WP_091430907.1.
- L-Cystathionine + H2O -> 2-Oxobutanoate + L-Cysteine + Ammonium in the cytosol. Cystathionine g lyase (EC 4.4.1.1), encoded by WP_091428997.1.
- L-Cysteine + O Acetyl L homoserine -> Acetate + L-Cystathionine + H+ in the cytosol. Metb1 (EC 2.5.1.48), encoded by WP_091428997.1.
- L-Cysteine + O-Succinyl-L-homoserine -> L-Cystathionine + H+ + Succinate in the cytosol. O-succinylhomoserine lyase (L-cysteine) (EC 2.5.1.48), encoded by WP_091428997.1 or WP_091430001.1 or (WP_091428997.1 and WP_091431357.1).
- 5-Methyltetrahydrofolate + L-Homocysteine -> H+ + L-Methionine + 5,6,7,8-Tetrahydrofolate in the cytosol. Methionine synthase (EC 2.1.1.13), encoded by WP_091431336.1.
- ATP + H2O + L-Methionine -> S-Adenosyl-L-methionine + Phosphate + Diphosphate in the cytosol. Methionine adenosyltransferase (EC 2.5.1.6), encoded by WP_091431367.1.
- S-Adenosyl-L-methionine + Cytosine <-> S-Adenosyl-L-homocysteine + H+ + 5-Methylcytosine in the cytosol. Cytosine 5 methyltransferase (EC 2.1.1.37), no gene assigned.
- H2O + L-Methionine -> 2-Oxobutanoate + Ammonium + Methanethiol in the cytosol. Methionine g lyase (EC 4.4.1.11), encoded by WP_091431357.1.
- Hydrogen peroxide + L-Methionine -> H2O + L-Methionine Sulfoxide in the cytosol. Methionine oxidation (spontaneous), spontaneous (no gene).
- L-Methionine Sulfoxide + Reduced thioredoxin -> H2O + L-Methionine + Oxidized thioredoxin in the cytosol. L-methionine-S-oxide reductase (EC 1.8.4.14), encoded by WP_091429574.1 or WP_091432018.1.
- Hydrogen peroxide + L-Methionine -> H2O + L-methionine-R-sulfoxide in the cytosol. Methionine oxidation 2 (spontaneous), spontaneous (no gene).
- L-methionine-R-sulfoxide + Reduced thioredoxin -> H2O + L-Methionine + Oxidized thioredoxin in the cytosol. L-methionine-R-sulfoxide reductase (EC 1.8.4.14), encoded by WP_091432018.1 or (WP_007137141.1 and WP_091432018.1) or (WP_091428405.1 and WP_091432018.1).
- 5-Methyltetrahydrofolate + L-Homocysteine -> L-Methionine + 5,6,7,8-Tetrahydrofolate in the cytosol. METS (EC 2.1.1.13), encoded by WP_091431336.1.
- L-Homoserine + Succinyl-CoA -> CoA + O-Succinyl-L-homoserine in the cytosol. Homoserine O-succinyltransferase (EC 2.3.1.46), no gene assigned.
- Hydrogen sulfide + O-Succinyl-L-homoserine -> H+ + L-Homocysteine + Succinate in the cytosol. O-succinylhomoserine lyase (H2S) (EC 2.5.1.48), encoded by WP_091428997.1 or WP_091430001.1.
- H2O + O-Succinyl-L-homoserine -> 2-Oxobutanoate + H+ + Ammonium + Succinate in the cytosol. O succinylhomoserine lyase  elimination   reversible (EC 4.2.99.9), encoded by WP_091428997.1 or (WP_091428997.1 and WP_091431357.1).